Carbohydrate-active enzymes of one genome, by CAZy family (locus or protein name [GenBank protein]).
Glycoside Hydrolases (GH) in 29 proteins; GlycosylTransferases (GT) in 18 proteins; Carbohydrate Esterases (CE) in 3 proteins; Carbohydrate-Binding Modules (CBM) in 12 proteins

GH1
  NFC81_15320 [WLD58063.1]
GH13
  NFC81_14120 [WLD57830.1]
  amylosucrase (SaAS; NFC81_08880) [WLD56843.1]
  NFC81_00985 [WLD58384.1]
  NFC81_15750 [WLD58146.1]
  NFC81_11095 [WLD57264.1]
  NFC81_09345 [WLD56934.1]
  NFC81_14125 [WLD57831.1]
GH14+CBM20
  NFC81_10965 [WLD57240.1]
GH20
  NFC81_03120 [WLD58795.1]
GH23
  NFC81_06460 [WLD59416.1]
  NFC81_11300 [WLD57301.1]
  NFC81_03250 (MltF) [WLD58821.1]
GH23+CBM50+CBM50+CBM50
  NFC81_06085 [WLD59347.1]
GH36
  NFC81_14245 [WLD57855.1]
GH42
  NFC81_14240 [WLD57854.1]
GH65
  NFC81_05055 [WLD59157.1]
GH73
  NFC81_09915 (FlgJ) [WLD57040.1]
GH77
  NFC81_05805 (MalQ) [WLD59294.1]
GH103
  NFC81_04260 (MltB) [WLD59004.1]
GH176
  NFC81_12730 [WLD57569.1]
GHnc
  NFC81_04745 [WLD59098.1]
  NFC81_07945 (MltG) [WLD56669.1]
  NFC81_04265 [WLD59005.1]
GT1
  NFC81_06865 [WLD59495.1]
GT2
  NFC81_06640 [WLD59451.1]
  NFC81_06530 [WLD59430.1]
GT4
  NFC81_06635 [WLD59450.1]
  NFC81_06550 [WLD59434.1]
GT5
  NFC81_12570 (GlgA) [WLD57537.1]
GT9
  NFC81_06645 (WaaC) [WLD59452.1]
GT19
  NFC81_05360 (LpxB) [WLD59216.1]
GT28
  NFC81_04100 (MurG) [WLD58977.1]
GT30
  NFC81_12625 (WaaA) [WLD57548.1]
GT35
  NFC81_03035 [WLD58778.1]
GT51
  NFC81_14485 [WLD57903.1]
  NFC81_01280 (MrcB) [WLD58442.1]
  NFC81_14820 (MtgA) [WLD57968.1]
GT81
  NFC81_11110 [WLD57267.1]
GT119
  NFC81_04255 (RodA) [WLD59003.1]
GTnc
  NFC81_06545 [WLD59433.1]
  NFC81_12630 [WLD57549.1]
CE4
  NFC81_02295 (PuuE) [WLD58637.1]
CE9
  NFC81_03105 (NagA) [WLD58792.1]
CE11
  NFC81_04130 (LpxC) [WLD58982.1]
CBM34+GH13
  NFC81_10565 (MalZ) [WLD57161.1]
CBM41+CBM48+GH13
  NFC81_13400 (PulA) [WLD57699.1]
CBM48+GH13
  NFC81_02585 (GlgX) [WLD58694.1]
  NFC81_02590 (GlgB) [WLD58695.1]
CBM48+GH13+CBM26+GH13
  NFC81_02205 (PulA) [WLD58619.1]
CBM50
  NFC81_00065 [WLD58202.1]
  NFC81_00315 [WLD58252.1]
  NFC81_13315 [WLD57682.1]

Name of this entry: Salinispirillum sp. LH 10-3-1.